Valine, leucine and isoleucine biosynthesis - Alysiella filiformis
KEGG pathway aff00290
Organism: Alysiella filiformis (Prokaryotes > Bacteria > Betaproteobacteria > Alysiella)
Projected from a reference pathway through KEGG orthologs, so not all of it need apply to this organism.
Class: Metabolism > Amino acid metabolism

Valine/isoleucine biosynthesis, pyruvate => valine / 2-oxobutanoate => isoleucine (module M00019, complete in this genome)
(1) Pyruvate => (S)-2-Acetolactate. (S)-2-Acetolactate + CO2 <=> 2 Pyruvate (R00226, EC 2.2.1.6). Catalysed by acetolactate synthase I/II/III large subunit: ilvB (H3L97_08900); acetolactate synthase I/III small subunit: ilvN (H3L97_08895).
(2) (S)-2-Acetolactate <=> 3-Hydroxy-3-methyl-2-oxobutanoic acid (R05071, EC 1.1.1.86). Catalysed by ketol-acid reductoisomerase: ilvC (H3L97_06605).
(3) 3-Hydroxy-3-methyl-2-oxobutanoic acid <=> (R)-2,3-Dihydroxy-3-methylbutanoate. (R)-2,3-Dihydroxy-3-methylbutanoate + NADP+ <=> 3-Hydroxy-3-methyl-2-oxobutanoic acid + NADPH + H+ (R04440, EC 1.1.1.86). Catalysed by ketol-acid reductoisomerase: ilvC.
Alternative to steps 2-3: (S)-2-Acetolactate => (R)-2,3-Dihydroxy-3-methylbutanoate. (R)-2,3-Dihydroxy-3-methylbutanoate + NADP+ <=> (S)-2-Acetolactate + NADPH + H+ (R04439, EC 1.1.1.86). Catalysed by ketol-acid reductoisomerase: ilvC.
(4) (R)-2,3-Dihydroxy-3-methylbutanoate => 3-Methyl-2-oxobutanoic acid. (R)-2,3-Dihydroxy-3-methylbutanoate <=> 3-Methyl-2-oxobutanoic acid + H2O (R04441, EC 4.2.1.9). Catalysed by dihydroxy-acid dehydratase: ilvD (H3L97_06265).
(5) 3-Methyl-2-oxobutanoic acid => L-Valine. L-Valine + 2-Oxoglutarate <=> 3-Methyl-2-oxobutanoic acid + L-Glutamate (R01214, EC 2.6.1.42). Catalysed by branched-chain amino acid aminotransferase: H3L97_07655.
(6) New starting compound: 2-Oxobutanoate => (S)-2-Aceto-2-hydroxybutanoate. Pyruvate + 2-Oxobutanoate <=> (S)-2-Aceto-2-hydroxybutanoate + CO2 (R08648, EC 2.2.1.6). Catalysed by acetolactate synthase I/II/III large subunit: ilvB; acetolactate synthase I/III small subunit: ilvN.
(7) (S)-2-Aceto-2-hydroxybutanoate <=> (R)-3-Hydroxy-3-methyl-2-oxopentanoate (R05069, EC 1.1.1.86). Catalysed by ketol-acid reductoisomerase: ilvC.
(8) (R)-3-Hydroxy-3-methyl-2-oxopentanoate <=> (R)-2,3-Dihydroxy-3-methylpentanoate. (R)-2,3-Dihydroxy-3-methylpentanoate + NADP+ <=> (R)-3-Hydroxy-3-methyl-2-oxopentanoate + NADPH + H+ (R05068, EC 1.1.1.86). Catalysed by ketol-acid reductoisomerase: ilvC.
(9) (R)-2,3-Dihydroxy-3-methylpentanoate => (S)-3-Methyl-2-oxopentanoic acid. (R)-2,3-Dihydroxy-3-methylpentanoate <=> (S)-3-Methyl-2-oxopentanoic acid + H2O (R05070, EC 4.2.1.9). Catalysed by dihydroxy-acid dehydratase: ilvD.
(10) (S)-3-Methyl-2-oxopentanoic acid => L-Isoleucine. L-Isoleucine + 2-Oxoglutarate <=> (S)-3-Methyl-2-oxopentanoic acid + L-Glutamate (R02199, EC 2.6.1.42). Catalysed by branched-chain amino acid aminotransferase: H3L97_07655.

Leucine biosynthesis, 2-oxoisovalerate => 2-oxoisocaproate (module M00432, complete in this genome)
(1) 3-Methyl-2-oxobutanoic acid + Acetyl-CoA => alpha-Isopropylmalate. alpha-Isopropylmalate + CoA <=> Acetyl-CoA + 3-Methyl-2-oxobutanoic acid + H2O (R01213, EC 2.3.3.13). Catalysed by 2-isopropylmalate synthase: H3L97_09330.
(2) alpha-Isopropylmalate <=> (2R,3S)-3-Isopropylmalate. alpha-Isopropylmalate <=> 2-Isopropylmaleate + H2O (R03968, EC 4.2.1.33). Catalysed by 3-isopropylmalate/(R)-2-methylmalate dehydratase large subunit: leuC (H3L97_05970); 3-isopropylmalate/(R)-2-methylmalate dehydratase small subunit: leuD (H3L97_05995). Then: (2R,3S)-3-Isopropylmalate <=> 2-Isopropylmaleate + H2O (R04001, EC 4.2.1.33). Catalysed by 3-isopropylmalate/(R)-2-methylmalate dehydratase large subunit: leuC; 3-isopropylmalate/(R)-2-methylmalate dehydratase small subunit: leuD.
(3) (2R,3S)-3-Isopropylmalate => 4-Methyl-2-oxopentanoate. (2R,3S)-3-Isopropylmalate + NAD+ <=> (2S)-2-Isopropyl-3-oxosuccinate + NADH + H+ (R04426, EC 1.1.1.85). Catalysed by 3-isopropylmalate dehydrogenase: leuB (H3L97_06015). Then: 4-Methyl-2-oxopentanoate + CO2 <=> (2S)-2-Isopropyl-3-oxosuccinate (R01652). Non-enzymatic.

Isoleucine biosynthesis, pyruvate => 2-oxobutanoate (module M00535, partly present)
(1) Pyruvate => (R)-2-Methylmalate. Reaction R07399. No gene is listed for this step.
(2) (R)-2-Methylmalate => 2-Methylmaleate. (R)-2-Methylmalate <=> 2-Methylmaleate + H2O (R03896, EC 4.2.1.35). Catalysed by 3-isopropylmalate/(R)-2-methylmalate dehydratase large subunit: leuC; 3-isopropylmalate/(R)-2-methylmalate dehydratase small subunit: leuD.
(3) 2-Methylmaleate => D-erythro-3-Methylmalate. 2-Methylmaleate + H2O <=> D-erythro-3-Methylmalate (R03898, EC 4.2.1.35). Catalysed by 3-isopropylmalate/(R)-2-methylmalate dehydratase large subunit: leuC; 3-isopropylmalate/(R)-2-methylmalate dehydratase small subunit: leuD.
(4) D-erythro-3-Methylmalate => 2-Oxobutanoate. 2-Oxobutanoate + CO2 + NADH + H+ <=> D-erythro-3-Methylmalate + NAD+ (R00994, EC 1.1.1.85). Catalysed by 3-isopropylmalate dehydrogenase: leuB.

Further reactions
L-Threonine => 2-Oxobutanoate. L-Threonine <=> 2-Oxobutanoate + Ammonia (R00996, EC 4.3.1.19). Catalysed by threonine dehydratase: ilvA (H3L97_07280).
3-Methyl-2-oxobutanoic acid <=> L-Valine. L-Valine + Pyruvate <=> 3-Methyl-2-oxobutanoic acid + L-Alanine (R01215, EC 2.6.1.66). Catalysed by valine--pyruvate aminotransferase: H3L97_08805.
L-Leucine <=> 4-Methyl-2-oxopentanoate. L-Leucine + 2-Oxoglutarate <=> 4-Methyl-2-oxopentanoate + L-Glutamate (R01090, EC 2.6.1.42). Catalysed by branched-chain amino acid aminotransferase: H3L97_07655.

Modules complete in this genome
Valine/isoleucine biosynthesis, pyruvate => valine / 2-oxobutanoate => isoleucine (M00019)
Isoleucine biosynthesis, threonine => 2-oxobutanoate => isoleucine (M00570)
Leucine biosynthesis, 2-oxoisovalerate => 2-oxoisocaproate (M00432)
